Lagging strand synthesis

Organism: Pistacia vera
Source: Plant Reactome R-PVE-9675885

Inferred computationally, by protein orthology, from the curated rice pathway; names of forms and residue numbers follow that pathway's proteins.

Part of: DNA strand Elongation

Steps in order:

(1) Formation of Okazaki fragments
Processive complex -> Processive complex:Okazaki fragment
Takes place in: nucleoplasm
Catalyst: DNA polymerase delta tetramer, DNA-directed DNA polymerase activity (EC 2.7.7.7)
Where:
  Processive complex = complex of DNA polymerase delta tetramer, RNA primer:DNA primer:origin duplex:PCNA homotrimer
  DNA polymerase delta tetramer = complex of LOC116137555, LOC116121625, LOC116126681, Ghost homologue of POLD4
  RNA primer:DNA primer:origin duplex:PCNA homotrimer = complex of RNA primer:origin duplex:DNA primer, PCNA homotrimer
  RNA primer:origin duplex:DNA primer = complex of DNA primer, RNA primer:origin duplex:DNA polymerase alpha:primase complex
  RNA primer:origin duplex:DNA polymerase alpha:primase complex = complex of RNA primer, origin of replication, DNA polymerase alpha:primase
  DNA polymerase alpha:primase = complex of LOC116121979, LOC116128224, LOC116131293, Ghost homologue of POLA4
  PCNA homotrimer = complex of 3 Homologues of PCNA
  Homologues of PCNA = any of LOC116124571, LOC116124593
  Processive complex:Okazaki fragment = complex of Processive complex, Okazaki fragment
Follows, from another pathway: Formation of Processive complex (in Leading strand synthesis)
Next: step 2

(2) Formation of Flap intermediate
Processive complex:Okazaki fragment -> Processive complex:Okazaki fragment:Flap
Takes place in: nucleoplasm
Where:
  Processive complex:Okazaki fragment:Flap = complex of Processive complex:Okazaki fragment, Flap
Next: step 3

(3) Binding of RPA to the Flap
RPA-C + Processive complex:Okazaki fragment:Flap -> Processive complex:Okazaki fragment:Flap:RPA heterotrimer
Takes place in: nucleoplasm
Where:
  RPA-C = complex of Homologues of RPA3, Ghost homologue of RPA1C, Ghost homologue of RPA2C
  Homologues of RPA3 = any of LOC116116238, LOC116104952
  Processive complex:Okazaki fragment:Flap:RPA heterotrimer = complex of Processive complex:Okazaki fragment:Flap, RPA-C

Genes (10): LOC116104952, LOC116116238, LOC116121625, LOC116121979, LOC116124571, LOC116124593, LOC116126681, LOC116128224, LOC116131293, LOC116137555